Pathway: Thiamine metabolism - Gemmata massiliana
KEGG pathway gms00730
Organism: Gemmata massiliana (Prokaryotes > Bacteria > Planctomycetota > Gemmata)
Projected from a reference pathway through KEGG orthologs, so not all of it need apply to this organism.
Class: Metabolism > Metabolism of cofactors and vitamins

Thiamine biosynthesis, prokaryotes, AIR (+ DXP/glycine) => TMP/TPP (module M00895, partly present)
(1) Sulfur-carrier protein => Adenylyl-[sulfur-carrier protein]. Reaction R07459. No gene is listed for this step.
(2) Adenylyl-[sulfur-carrier protein] => Thiocarboxy-[sulfur-carrier protein]. Reaction R07461. No gene is listed for this step.
(3) New starting compound: Glycine => Iminoglycine. Glycine + Oxygen <=> Iminoglycine + Hydrogen peroxide (R07463, EC 1.4.3.19). Catalysed by glycine oxidase: SOIL9_07620, SOIL9_17680.
(4) 1-Deoxy-D-xylulose 5-phosphate + Iminoglycine + Thiocarboxy-[sulfur-carrier protein] => 2-[(2R,5Z)-2-Carboxy-4-methylthiazol-5(2H)-ylidene]ethyl phosphate. 1-Deoxy-D-xylulose 5-phosphate + Iminoglycine + Thiocarboxy-[sulfur-carrier protein] <=> 2-[(2R,5Z)-2-Carboxy-4-methylthiazol-5(2H)-ylidene]ethyl phosphate + Sulfur-carrier protein + 2 H2O (R10247, EC 2.8.1.10). Catalysed by thiazole synthase: SOIL9_37390.
(5) 2-[(2R,5Z)-2-Carboxy-4-methylthiazol-5(2H)-ylidene]ethyl phosphate => 2-(2-Carboxy-4-methylthiazol-5-yl)ethyl phosphate. Reaction R09977. No gene is listed for this step.
(6) New starting compound: Aminoimidazole ribotide => 4-Amino-2-methyl-5-(phosphooxymethyl)pyrimidine. Aminoimidazole ribotide + S-Adenosyl-L-methionine <=> 4-Amino-2-methyl-5-(phosphooxymethyl)pyrimidine + 5'-Deoxyadenosine + L-Methionine + Formate + CO (R03472, EC 4.1.99.17). Catalysed by phosphomethylpyrimidine synthase: SOIL9_16230.
(7) 4-Amino-2-methyl-5-(phosphooxymethyl)pyrimidine => 4-Amino-5-hydroxymethyl-2-methylpyrimidine diphosphate. Reaction R04509. No gene is listed for this step.
(8) 4-Amino-5-hydroxymethyl-2-methylpyrimidine diphosphate + 2-(2-Carboxy-4-methylthiazol-5-yl)ethyl phosphate => Thiamin monophosphate. 4-Amino-5-hydroxymethyl-2-methylpyrimidine diphosphate + 2-(2-Carboxy-4-methylthiazol-5-yl)ethyl phosphate <=> Thiamin monophosphate + Diphosphate + CO2 (R10712, EC 2.5.1.3). Catalysed by thiamine-phosphate pyrophosphorylase: SOIL9_30720.
(9) Thiamin monophosphate => Thiamin diphosphate. ATP + Thiamin monophosphate <=> ADP + Thiamin diphosphate (R00617, EC 2.7.4.16). Catalysed by thiamine-monophosphate kinase: SOIL9_42500.

Further reactions
- Thiamin monophosphate => Thiamine. Thiamin monophosphate + H2O <=> Thiamine + Orthophosphate (R02135, EC 3.1.3.100). Catalysed by ribosome biogenesis GTPase / thiamine phosphate phosphatase: SOIL9_68200.
- 4-Amino-5-hydroxymethyl-2-methylpyrimidine diphosphate + 4-Methyl-5-(2-phosphooxyethyl)thiazole => Thiamin monophosphate. 4-Amino-5-hydroxymethyl-2-methylpyrimidine diphosphate + 4-Methyl-5-(2-phosphooxyethyl)thiazole <=> Diphosphate + Thiamin monophosphate (R03223, EC 2.5.1.3). Catalysed by thiamine-phosphate pyrophosphorylase: SOIL9_30720.
- Thiamin diphosphate => Thiamin monophosphate. Thiamin diphosphate + H2O <=> Thiamin monophosphate + Orthophosphate (R00615, EC 3.6.1.-). Catalysed by ribosome biogenesis GTPase / thiamine phosphate phosphatase: SOIL9_68200.
- Thiamin diphosphate => Thiamin triphosphate. Thiamin diphosphate + ADP <=> Thiamin triphosphate + AMP (R11319, EC 2.7.4.3). Catalysed by adenylate kinase: SOIL9_84780.
- D-Glyceraldehyde 3-phosphate + Pyruvate => 1-Deoxy-D-xylulose 5-phosphate. Pyruvate + D-Glyceraldehyde 3-phosphate <=> 1-Deoxy-D-xylulose 5-phosphate + CO2 (R05636, EC 2.2.1.7). Catalysed by 1-deoxy-D-xylulose-5-phosphate synthase: SOIL9_66120.
- [Enzyme]-cysteine + L-Cysteine => [Enzyme]-S-sulfanylcysteine. [Enzyme]-cysteine + L-Cysteine <=> [Enzyme]-S-sulfanylcysteine + L-Alanine (R07460, EC 2.8.1.7). Catalysed by cysteine desulfurase: SOIL9_00460, SOIL9_25240.
